5-phospho-alpha-D-ribose 1-diphosphate biosynthesis in Gordonia amarae NBRC 15530

Class: Metabolic intermediate biosynthesis. Proteins placed by automatic annotation (unreviewed entries).

Sub-pathway: 5-phospho-alpha-D-ribose 1-diphosphate from D-ribose 5-phosphate (route I)
Step 1 of 1: ribose-phosphate diphosphokinase (EC 2.7.6.1). Genes: prs (GOAMR_34_00060, G7GP15)
  D-ribose 5-phosphate + ATP = 5-phospho-alpha-D-ribose 1-diphosphate + AMP + H(+) [RHEA:15609]
